Organism: Algoriphagus zhangzhouensis. Proteins placed by automatic annotation (unreviewed entries).

Sub-pathway: L-valine from pyruvate
Step 1 of 4: acetolactate synthase (EC 2.2.1.6). Genes: SAMN04488108_3611 (A0A1M7ZIM5), SAMN04488108_3610 (A0A1M7ZIS2)
  2 pyruvate + H(+) = (2S)-2-acetolactate + CO2 [RHEA:25249]
Step 3 of 4: dihydroxy-acid dehydratase (EC 4.2.1.9). Genes: ilvD (SAMN04488108_3609, A0A1M7ZIL1)
  (2R)-2,3-dihydroxy-3-methylbutanoate = 3-methyl-2-oxobutanoate + H2O [RHEA:24809]
  (2R,3R)-2,3-dihydroxy-3-methylpentanoate = (S)-3-methyl-2-oxopentanoate + H2O [RHEA:27694]
Step 4 of 4: branched-chain-amino-acid transaminase (EC 2.6.1.42). Genes: SAMN04488108_0223 (A0A1M7Z402)
  L-valine + 2-oxoglutarate = 3-methyl-2-oxobutanoate + L-glutamate [RHEA:24813]
  L-leucine + 2-oxoglutarate = 4-methyl-2-oxopentanoate + L-glutamate [RHEA:18321]
  L-isoleucine + 2-oxoglutarate = (S)-3-methyl-2-oxopentanoate + L-glutamate [RHEA:24801]

Not placed at a step:
Other members. Genes: SAMN04488108_3612 (A0A1M7ZIJ5)

Pathway: L-valine biosynthesis (amino-acid biosynthesis) in Algoriphagus zhangzhouensis.
